Organism: Lysobacter capsici AZ78. Proteins placed by automatic annotation (unreviewed entries).

Member: 6-carboxytetrahydropterin synthase (EC 4.1.2.50). Genes: AZ78_2250 (A0A120AGK2)
  7,8-dihydroneopterin 3'-triphosphate + H2O = 6-carboxy-5,6,7,8-tetrahydropterin + triphosphate + acetaldehyde + 2 H(+) [RHEA:27966]
Member: 7-carboxy-7-deazaguanine synthase (EC 4.3.99.3). Genes: queE (AZ78_4346, A0A120AHW0)
  6-carboxy-5,6,7,8-tetrahydropterin + H(+) = 7-carboxy-7-carbaguanine + NH4(+) [RHEA:27974]
Member: 7-cyano-7-deazaguanine synthase (EC 6.3.4.20). Genes: queC (AZ78_4347, A0A108UCN2)
  7-carboxy-7-carbaguanine + NH4(+) + 2 ATP = 7-cyano-7-carbaguanine + 2 AMP + 2 diphosphate + 2 H(+) [RHEA:27982]

Pathway: 7-cyano-7-deazaguanine biosynthesis (purine metabolism) in Lysobacter capsici AZ78.
